EMBL GEMs Jannaschia helgolandensis DSM 14858: Membrane Metabolism
Organism: Jannaschia helgolandensis DSM 14858
10 reactions and 1 gene.
The model file names no subsystems; reactions are grouped by the subsystem or pathway that their identifiers have in BiGG, VMH, KEGG or MetaCyc, so a group may be only a fragment of its pathway.

reaction | equation | compartment | EC | gene rule | PMID
FASm220 | 3 H+ + (S)-Methylmalonyl-CoA + 2 NADPH + Arachidic acid → CO2 + CoA + H2O + 2 NADP+ + Methyl behenic acid | cytosol | - | BMY38_RS14575 | -
FASm240 | 3 H+ + (S)-Methylmalonyl-CoA + 2 NADPH + Methyl behenic acid → CO2 + CoA + H2O + 2 NADP+ + Dimethyl lignoceric acid | cytosol | - | BMY38_RS14575 | -
FASm260 | 3 H+ + (S)-Methylmalonyl-CoA + 2 NADPH + Dimethyl lignoceric acid → CO2 + CoA + H2O + 2 NADP+ + Tri-methyl hexacosanoate | cytosol | - | BMY38_RS14575 | -
FASm280 | 3 H+ + (S)-Methylmalonyl-CoA + 2 NADPH + Tri-methyl hexacosanoate → CO2 + CoA + H2O + 2 NADP+ + Tetra-methyl octacosanoate | cytosol | - | BMY38_RS14575 | -
PDIMAS | 2 H+ + 2 Tetra-methyl octacosanoate + Phthiocerol A → 2 H2O + Phthiocerol dimycocerosate A (Mtb) | cytosol | - | - | -
GGLUCT2 | 5 L Glutamyl L alanine → L-Alanine + 5-Oxoproline | cytosol | - | - | -
PREPTHS | 14 H+ + 2 Malonyl-CoA + 2 (S)-Methylmalonyl-CoA + 10 NADPH + Eicosanoyl-ACP (n-C20:0) → 2 CO2 + 4 CoA + 5 H2O + 10 NADP+ + Phthiocerol precursor bound ACP | cytosol | - | - | -
PREPHACPH | H2O + Phthiocerol precursor bound ACP → Acyl carrier protein + H+ + Phthiocerol precursor | cytosol | - | - | -
PHTHDLS | H+ + Phthiocerol precursor → CO2 + Phthiodolone | cytosol | - | - | -
PHTHS | S-Adenosyl-L-methionine + NADPH + Phthiodolone → S-Adenosyl-L-homocysteine + NADP+ + Phthiocerol A | cytosol | - | - | -